Gut microbiome atlas model msp_1843: Tryptophan metabolism
Organism: unclassified Bacteroides (metagenomic species pangenome msp_1843)
4 reactions.
The model file names no subsystems; reactions are grouped by the subsystem or pathway that their identifiers have in BiGG, VMH, KEGG or MetaCyc, so a group may be only a fragment of its pathway.

1. N-Formylanthranilate amidohydrolase (rxn00729), EC 3.5.1.9
   H2O + Formylanthranilate <=> Formate + H+ + Anthranilate  (cytosol)

2. N-Formyl-L-kynurenine amidohydrolase (rxn01437), EC 3.5.1.9
   H2O + N-Formylkynurenine <=> Formate + H+ + L-Kynurenine  (cytosol)

3. Aryl-formylamine amidohydrolase (rxn03362), EC 3.5.1.9
   H2O + 5-Hydroxy-N-formylkynurenine <=> Formate + H+ + 5-Hydroxykynurenine  (cytosol)

4. Hydorogen-peroxide:hydrogen-peroxide oxidoreductase (rxn11962), EC 1.11.1.6
   4 O2 + 2 3-Hydroxyanthranilate => 2 H2O2 + 2 O2- + Cinnavalininate  (cytosol)